Novobiocin biosynthesis in Xanthomonas axonopodis Xac29-1
Subsystem of Path2Models BMID000000142062, a genome-scale metabolic model of Xanthomonas axonopodis Xac29-1. It holds 2 reactions and 5 genes.
The model assigns no subsystems; reactions are grouped by the KEGG pathway of their KEGG reaction, so a group may be only a fragment of its pathway. Arrows are two-way because the pipeline did not curate directions.

- 2-oxoglutarate + L-tyrosine zwitterion ⇌ 3-(4-hydroxyphenyl)pyruvate + L-glutamate in the intracellular. L-tyrosine:2-oxoglutarate aminotransferase (EC 2.6.1.1, 2.6.1.5, 2.6.1.57, 2.6.1.9), encoded by XAC29_08210 or XAC29_09210 or XAC29_17425 or XAC29_00625.
- prephenate + NAD(+) ⇌ NADH(2-) + CO(2) + 3-(4-hydroxyphenyl)pyruvate in the intracellular. Prephenate:NAD+ oxidoreductase(decarboxylating) (EC 1.3.1.12, 1.3.1.43, 1.3.1.52), encoded by XAC29_07690.

Genes: XAC29_08210, XAC29_09210, XAC29_17425, XAC29_00625, XAC29_07690